A KEGG organism pathway
Organism: Drosophila mojavensis (Eukaryotes > Animals > Insects > Diptera)
Projected from a reference pathway through KEGG orthologs, so not all of it need apply to this organism.

## Reaction sequence 1
1. L-Serine + L-Homocysteine => L-Cystathionine. L-Serine + L-Homocysteine <=> L-Cystathionine + H2O (R01290, EC 4.2.1.22). Catalysed by cystathionine beta-synthase: Dmoj_GI22982.
2. L-Cystathionine <=> L-Cysteine. L-Cystathionine + H2O <=> L-Cysteine + Ammonia + 2-Oxobutanoate (R01001, EC 4.4.1.1). Catalysed by cystathionine gamma-lyase: Dmoj_GI18710.

## Further reactions
- L-Homocysteine => L-Methionine. S-Methyl-L-methionine + L-Homocysteine <=> 2 L-Methionine (R11063, EC 2.1.1.10). Catalysed by homocysteine S-methyltransferase: Dmoj_GI17170.
- L-Cysteine <=> Pyruvate. L-Cysteine + H2O <=> Hydrogen sulfide + Pyruvate + Ammonia (R00782, EC 4.4.1.1). Catalysed by cystathionine gamma-lyase: Dmoj_GI18710.
- L-Cystine => Thiocysteine. L-Cystine + H2O <=> Pyruvate + Ammonia + Thiocysteine (R02408, EC 4.4.1.1). Catalysed by cystathionine gamma-lyase: Dmoj_GI18710.

## Other genes on the map
- Dmoj_GI22608: uncharacterized protein, isoform
- Dmoj_GI17171: uncharacterized protein, isoform

This pathway is Cysteine and methionine metabolism - Drosophila mojavensis.
KEGG pathway dmo00270
Class: Metabolism > Amino acid metabolism

Cysteine and methionine are sulfur-containing amino acids. Cysteine is synthesized from serine through different pathways in different organism groups. In bacteria and plants, cysteine is converted from serine (via acetylserine) by transfer of hydrogen sulfide. In animals, methionine-derived homocysteine is used as sulfur source and its condensation product with serine (cystathionine) is converted to cysteine. Cysteine is metabolized to pyruvate in multiple routes. Methionine is an essential amino acid, which animals cannot synthesize. In bacteria and plants, methionine is synthesized from aspartate. S-Adenosylmethionine (SAM), synthesized from methionine and ATP, is a methyl group donor in many important transfer reactions including DNA methylation for regulation of gene expression. SAM may also be used to regenerate methionine in the methionine salvage pathway.

## Modules complete in this genome
- Methionine degradation (M00035)
- Methionine salvage pathway (M00034)
- Cysteine biosynthesis, homocysteine + serine => cysteine (M00338)
